A KEGG organism pathway
Organism: Streptomyces gobiensis (Prokaryotes > Bacteria > Actinomycetota > Streptomyces)
Derived from the reference map by orthology, which does not show that the pathway is active here.

[Reactions]
* Trinitrotoluene => 4-Hydroxylamino-2,6-dinitrotoluene. Trinitrotoluene + 2 NADPH + 2 H+ <=> 4-Hydroxylamino-2,6-dinitrotoluene + 2 NADP+ + H2O (R08014, EC 1.-.-.-). Catalysed by N-ethylmaleimide reductase: test1122_13710.
* Trinitrotoluene => 4-Hydroxylamino-2,6-dinitrotoluene. Trinitrotoluene + 2 NADH + 2 H+ <=> 4-Hydroxylamino-2,6-dinitrotoluene + 2 NAD+ + H2O (R08017, EC 1.-.-.-). Catalysed by N-ethylmaleimide reductase: test1122_13710.
* Trinitrotoluene => 2-Hydroxylamino-4,6-dinitrotoluene. Trinitrotoluene + 2 NADH + 2 H+ <=> 2-Hydroxylamino-4,6-dinitrotoluene + 2 NAD+ + H2O (R08042, EC 1.-.-.-). Catalysed by N-ethylmaleimide reductase: test1122_13710.

The pathway described above: Nitrotoluene degradation - Streptomyces gobiensis
KEGG pathway sgob00633
Class: Metabolism > Xenobiotics biodegradation and metabolism
